Organism: Carica papaya
Source: MapMan bin assignment (PLAZA 5.0)

Genes assigned to this bin (2):
- Cpa.g.sc136.74
- Cpa.g.sc52.16

MapMan bin: RNA processing > pre-mRNA splicing > U1/U2/U4/U5-associated Sm accessory ribonucleoprotein complex > component Sm-D1
Identifier: 16.2.2.2
Parent bin: RNA processing > pre-mRNA splicing > U1/U2/U4/U5-associated Sm accessory ribonucleoprotein complex
